Organism: Actinoplanes xinjiangensis. Proteins placed by automatic annotation (unreviewed entries).

Other members. Genes: BC793_12484 (A0A316EY24), BC793_10496 (A0A316FML0)

Pathway: L-arabinan degradation (glycan metabolism) in Actinoplanes xinjiangensis.
